Gut microbiome atlas model msp_0294: Amino sugar and nucleotide sugar metabolism
Organism: Butyrivibrio sp. CAG:318 (metagenomic species pangenome msp_0294)
20 reactions.
The model file names no subsystems; reactions are grouped by the subsystem or pathway that their identifiers have in BiGG, VMH, KEGG or MetaCyc, so a group may be only a fragment of its pathway.

reaction | equation | compartment | EC | gene rule | PMID
rxn00016: Hexosaminidase | H2O + Chitobiose -> 2 N-Acetyl-D-glucosamine | cytosol | 3.2.1.52 | - | -
rxn01485: D-Glucosamine 1-phosphate 1,6-phosphomutase | D-Glucosamine1-phosphate <-> D-Glucosamine phosphate | cytosol | 5.4.2.10, 5.4.2.2 | - | -
rxn01483: Acetyl-CoA:D-glucosamine-6-phosphate N-acetyltransferase | Acetyl-CoA + D-Glucosamine phosphate -> CoA + H+ + N-Acetyl-D-glucosamine 6-phosphate | cytosol | 2.3.1.4 | - | -
rxn01506: N-Acetyl-D-glucosamine 6-phosphate 2-epimerase | N-Acetyl-D-glucosamine 6-phosphate <-> N-Acetylmannosamine 6-phosphate | cytosol | 5.1.3.9 | - | -
rxn03064: N-Acetylneuraminate 9-phosphate pyruvate-lyase | H2O + Phosphoenolpyruvate + N-Acetylmannosamine 6-phosphate -> Phosphate + H+ + N-Acetylneuraminate 9-phosphate | cytosol | 2.5.1.56, 2.5.1.57 | - | -
rxn02432: CDP-4-dehydro-3,6-dideoxy-D-glucose:NAD+ 3-oxydoreductase | NADH + H+ + CDP-4-dehydro-6-deoxy-D-glucose -> H2O + NAD + CDP-4-dehydro-3,6-dideoxy-D-glucose | cytosol | 1.17.1.1 | - | -
rxn02433: CDP-4-dehydro-3,6-dideoxy-D-glucose:NADP+ 3-oxydoreductase | NADPH + H+ + CDP-4-dehydro-6-deoxy-D-glucose -> H2O + NADP + CDP-4-dehydro-3,6-dideoxy-D-glucose | cytosol | 1.17.1.1 | - | -
rxn02943: CTP:N-acylneuraminate cytidylyltransferase | CTP + NeuNGc -> PPi + CMP-NeuNGc | cytosol | 2.7.7.43 | - | -
rxn03638: Acetyl-CoA:D-glucosamine-1-phosphate N-acetyltransferase | Acetyl-CoA + D-Glucosamine1-phosphate -> CoA + H+ + N-Acetyl-D-glucosamine1-phosphate | cytosol | 2.3.1.157, 2.3.1.4 | - | -
rxn00293: UTP:N-acetyl-alpha-D-glucosamine-1-phosphate uridylyltransferase | UTP + N-Acetyl-D-glucosamine1-phosphate <-> PPi + UDP-N-acetylglucosamine | cytosol | 2.7.7.23 | - | -
rxn00295: UDP-N-acetyl-D-glucosamine 4-epimerase | UDP-N-acetylglucosamine <-> UDP-N-acetyl-D-galactosamine | cytosol | 5.1.3.7 | - | -
rxn00297: UDP-N-acetyl-D-glucosamine 2-epimerase | UDP-N-acetylglucosamine <-> UDP-N-acetyl-D-mannosamine | cytosol | 5.1.3.14 | - | -
rxn01953 | H2O + UDP-N-acetyl-D-mannosamine -> UDP + N-Acetyl-D-mannosamine | cytosol | 3.1.4.-, 5.1.3.14 | - | -
rxn01316: N-Acetylneuraminate pyruvate-lyase (pyruvate-phosphorylating) | H2O + Phosphoenolpyruvate + N-Acetyl-D-mannosamine -> Phosphate + H+ + Neu5Ac | cytosol | 2.5.1.56, 4.1.3.19 | - | -
rxn00827: CTP:N-acylneuraminate cytidylyltransferase | CTP + Neu5Ac -> PPi + CMP-N-acetylneuraminate | cytosol | 2.7.7.43 | - | -
rxn00461: Phosphoenolpyruvate:UDP-N-acetyl-D-glucosamine | UDP-N-acetylglucosamine + Phosphoenolpyruvate <-> Phosphate + H+ + UDP-N-acetylglucosamine enolpyruvate | cytosol | 2.5.1.7 | - | -
rxn02284: UDP-N-acetylmuramate:NADP+ oxidoreductase | NADH + H+ + UDP-N-acetylglucosamine enolpyruvate -> NAD + UDP-MurNAc | cytosol | 1.1.1.158 | - | -
rxn02285: UDP-N-acetylmuramate:NADP+ oxidoreductase | NADPH + H+ + UDP-N-acetylglucosamine enolpyruvate -> NADP + UDP-MurNAc | cytosol | 1.1.1.158 | - | -
rxn07474 | 2-Oxoglutarate + UDP-L-Ara4N -> L-Glutamate + UDP-L-Ara4O | cytosol | 2.6.1.- | - | -
rxn08044: N-acetylmuramate 6-phosphate hydrolase | H2O + MurNAc 6-phosphate -> D-Lactate + N-Acetyl-D-glucosamine 6-phosphate | cytosol | 4.2.1.126 | - | -